EMBL GEMs Prevotella fusca JCM 17724 W1435: Tyrosine, Tryptophan, and Phenylalanine Metabolism
Organism: Prevotella fusca JCM 17724 W1435
20 reactions and 20 genes.
The model file names no subsystems; reactions are grouped by the subsystem or pathway that their identifiers have in BiGG, VMH, KEGG or MetaCyc, so a group may be only a fragment of its pathway.

- D-Erythrose 4-phosphate + H2O + Phosphoenolpyruvate -> 2-Dehydro-3-deoxy-D-arabino-heptonate 7-phosphate + Phosphate in the cytosol. 3-deoxy-D-arabino-heptulosonate 7-phosphate synthetase (EC 2.5.1.54), encoded by WP_025078633.1.
- 2-Dehydro-3-deoxy-D-arabino-heptonate 7-phosphate -> 3-Dehydroquinate + Phosphate in the cytosol. 3-dehydroquinate synthase (EC 4.2.3.4), encoded by WP_025078725.1 or WP_050696224.1.
- 3-Dehydroquinate -> 3-Dehydroshikimate + H2O in the cytosol. 3-dehydroquinate dehydratase, irreversible (EC 4.2.1.10), encoded by WP_025077766.1.
- 3-Dehydroshikimate + H+ + NADPH <-> NADP+ + Shikimate in the cytosol. Shikimate dehydrogenase (EC 1.1.1.282), encoded by WP_050696270.1.
- ATP + Shikimate -> ADP + H+ + Shikimate 5-phosphate in the cytosol. Shikimate kinase (EC 2.7.1.71), encoded by WP_050696224.1.
- Phosphoenolpyruvate + Shikimate 5-phosphate <-> 5-O-(1-Carboxyvinyl)-3-phosphoshikimate + Phosphate in the cytosol. 3-phosphoshikimate 1-carboxyvinyltransferase (EC 2.5.1.19), encoded by WP_025077556.1.
- 5-O-(1-Carboxyvinyl)-3-phosphoshikimate -> Chorismate + Phosphate in the cytosol. Chorismate synthase (EC 4.2.3.5), encoded by WP_025078379.1.
- Chorismate + L-Glutamine -> Anthranilate + L-Glutamate + H+ + Pyruvate in the cytosol. Anthranilate synthase (EC 4.1.3.27), encoded by WP_025077685.1 or WP_081784440.1 or (WP_025077644.1 and WP_081784440.1).
- Anthranilate + 5-Phospho-alpha-D-ribose 1-diphosphate -> Diphosphate + N-(5-Phospho-D-ribosyl)anthranilate in the cytosol. Anthranilate phosphoribosyltransferase (EC 2.4.2.18), encoded by WP_081784440.1.
- N-(5-Phospho-D-ribosyl)anthranilate -> 1-(2-Carboxyphenylamino)-1-deoxy-D-ribulose 5-phosphate in the cytosol. Phosphoribosylanthranilate isomerase (irreversible) (EC 5.3.1.24), encoded by WP_025078489.1.
- 1-(2-Carboxyphenylamino)-1-deoxy-D-ribulose 5-phosphate + H+ -> C'-(3-Indolyl)-glycerol 3-phosphate + CO2 + H2O in the cytosol. Indole-3-glycerol-phosphate synthase (EC 4.1.1.48), encoded by WP_025078489.1.
- C'-(3-Indolyl)-glycerol 3-phosphate + L-Serine -> Glyceraldehyde 3-phosphate + H2O + L-Tryptophan in the cytosol. Tryptophan synthase (indoleglycerol phosphate) (EC 4.2.1.20), no gene assigned.
- C'-(3-Indolyl)-glycerol 3-phosphate -> Glyceraldehyde 3-phosphate + Indole in the cytosol. Tryptophan synthase (indoleglycerol phosphate) (EC 4.2.1.20), no gene assigned.
- Indole + L-Serine -> H2O + L-Tryptophan in the cytosol. Tryptophan synthase (indole) (EC 4.2.1.20), encoded by WP_025078300.1.
- 2-Oxoglutarate + L-Phenylalanine <-> L-Glutamate + Phenylpyruvate in the cytosol. Phenylalanine transaminase (EC 2.6.1.9), encoded by WP_025078632.1 or WP_050696064.1.
- 2-Oxoglutarate + L-Tyrosine <-> 3-(4-Hydroxyphenyl)pyruvate + L-Glutamate in the cytosol. Tyrosine transaminase (EC 2.6.1.1, 2.6.1.5, 2.6.1.57), encoded by WP_025078632.1 or WP_050696064.1.
- CoA + Phenylpyruvate + Ferredoxin (oxidized form 4:2) <-> CO2 + H+ + Phenylacetyl-CoA + Ferredoxin (reduced form 4:2) in the cytosol. Indolepyruvate ferredoxin oxidoreductase (phenylpyvurate), encoded by WP_025078642.1 and WP_025078643.1 and WP_025078644.1 and WP_025078645.1.
- Chorismate -> Prephenate in the cytosol. Chorismate mutase (EC 5.4.99.5), encoded by WP_025078631.1 or WP_025078634.1.
- NAD+ + Prephenate -> 3-(4-Hydroxyphenyl)pyruvate + CO2 + NADH in the cytosol. Prephenate dehydrogenase (EC 1.3.1.12), encoded by WP_025078634.1.
- H+ + Prephenate -> CO2 + H2O + Phenylpyruvate in the cytosol. Prephenate dehydratase (EC 4.2.1.91), encoded by WP_025078631.1.